Sulfur metabolism in unclassified Clostridiales 5 (metagenomic species pangenome msp_0867)
Subsystem of Gut microbiome atlas model msp_0867, a genome-scale metabolic model of unclassified Clostridiales 5 (metagenomic species pangenome msp_0867). It holds 3 reactions.
The model file names no subsystems; reactions are grouped by the subsystem or pathway that their identifiers have in BiGG, VMH, KEGG or MetaCyc, so a group may be only a fragment of its pathway.

1. 3'-Phospho-5'-adenylyl sulfate 3'(2')-phosphohydrolase (rxn00360), EC 3.1.3.7
   H2O + 3-phosphoadenylylsulfate => Phosphate + H+ + APS  (cytosol)

2. Sulfite:oxygen oxidoreductase (rxn00383), EC 1.8.3.1
   H2O + O2 + Sulfite => H2O2 + Sulfate + H+  (cytosol)

3. hydrogen-sulfide:NADP+ oxidoreductase (rxn00623), EC 1.8.1.2, 1.8.2.2
   3 NADPH + 4 H+ + Sulfite => 3 H2O + 3 NADP + H2S  (cytosol)